MapMan bin: Lipid metabolism > lipid A biosynthesis > lipid-A-disaccharide synthase (LpxB)
Species: Phyllostachys edulis
Database: MapMan bin assignment (PLAZA 5.0)
Identifier: 5.6.4
Parent bin: Lipid metabolism > lipid A biosynthesis

Genes assigned to this bin (2):
- PH02Gene17552
- PH02Gene14746
